Organism: Populus trichocarpa
Source: PoplarCyc Gramene table (computationally predicted pathway/genome database)

Reaction steps:
1. geranylgeranyl diphosphate => diphosphate + casbene (EC 4.2.3.8)
   enzyme: casbene synthase, encoded by GDPS-52209, GDPS-48429, GDPS-50191, GDPS-52134, GDPS-50391, GDPS-51751, GDPS-50376, GDPS-53713, GDPS-49573, GDPS-45571, GDPS-53434, GDPS-51247, GDPS-45972, GDPS-51754, GDPS-51816, GDPS-50912, GDPS-51354, GDPS-52586, GDPS-47260, GDPS-47824, GDPS-48536, GDPS-47162

Genes (22): GDPS-52209, GDPS-48429, GDPS-50191, GDPS-52134, GDPS-50391, GDPS-51751, GDPS-50376, GDPS-53713, GDPS-49573, GDPS-45571, GDPS-53434, GDPS-51247, GDPS-45972, GDPS-51754, GDPS-51816, GDPS-50912, GDPS-51354, GDPS-52586, GDPS-47260, GDPS-47824, GDPS-48536, GDPS-47162

Pathway name: casbene biosynthesis

Identifier: PWY-6304
Pathway class: Diterpenoid Biosynthesis
Linked pathways: geranylgeranyl diphosphate -> geranylgeranyldiphosphate biosynthesis
Evidence in the reference record: computational

Summary (from the reference record of this pathway):
casbene is a diterpene hydrocarbon that is synthesized in castor Ricinus communis plants, within the young seeds [PMID 8954576]. It has been observed that casbene is biosynthesized as a response to fungal infection, particularly Rhizopus stolonifer. This fungus breaks down the plant cell wall and the fragments of oligogalactouronide are recognized as signal molecules [PMID 16662367]. Which in turn activates the synthesis of casbene [PMID 8078910]. Very little is known about the biosynthesis of phytoalexins or stress metobolites such as the antifungal molecule casbene. The enzyme catalyzing the formation of casbene is produced at higher levels when the plant is infected with the fungus, as a consequence of the production of fungal extracellular polygalactouronase enzyme [PMID 3985625]. This enzyme degrades the plant cell wall and its products acts as the elicitor of the enzyme casbene synthetase [PMID 16661728], [PMID 16660566].
